A KEGG organism pathway
Organism: Pelosinus fermentans (Prokaryotes > Bacteria > other Bacillota > Pelosinus)
The steps and any description are KEGG's general ones. This genome's genes are matched to them by orthology.

## Reaction sequence 1
1. D-Fructose 6-phosphate => D-Glucosamine 6-phosphate. L-Glutamine + D-Fructose 6-phosphate <=> L-Glutamate + D-Glucosamine 6-phosphate (R00768, EC 2.6.1.16). Catalysed by glutamine---fructose-6-phosphate transaminase (isomerizing): JBW_03822.
2. D-Glucosamine 6-phosphate <=> alpha-D-Glucosamine 1-phosphate. alpha-D-Glucosamine 1-phosphate <=> D-Glucosamine 6-phosphate (R02060, EC 5.4.2.10). Catalysed by phosphoglucosamine mutase: JBW_03823.
3. alpha-D-Glucosamine 1-phosphate => N-Acetyl-alpha-D-glucosamine 1-phosphate. Acetyl-CoA + alpha-D-Glucosamine 1-phosphate <=> CoA + N-Acetyl-alpha-D-glucosamine 1-phosphate (R05332, EC 2.3.1.157). Catalysed by bifunctional UDP-N-acetylglucosamine pyrophosphorylase / glucosamine-1-phosphate N-acetyltransferase: JBW_00522.
4. N-Acetyl-alpha-D-glucosamine 1-phosphate => UDP-N-acetyl-alpha-D-glucosamine. UTP + N-Acetyl-alpha-D-glucosamine 1-phosphate <=> Diphosphate + UDP-N-acetyl-alpha-D-glucosamine (R00416, EC 2.7.7.23). Catalysed by bifunctional UDP-N-acetylglucosamine pyrophosphorylase / glucosamine-1-phosphate N-acetyltransferase: JBW_00522.
5. UDP-N-acetyl-alpha-D-glucosamine => UDP-N-acetyl-3-(1-carboxyvinyl)-D-glucosamine. Phosphoenolpyruvate + UDP-N-acetyl-alpha-D-glucosamine <=> UDP-N-acetyl-3-(1-carboxyvinyl)-D-glucosamine + Orthophosphate (R00660, EC 2.5.1.7). Catalysed by UDP-N-acetylglucosamine 1-carboxyvinyltransferase: JBW_02028, JBW_00576.
6. UDP-N-acetyl-3-(1-carboxyvinyl)-D-glucosamine => UDP-N-acetylmuramate. UDP-N-acetylmuramate + NAD+ <=> UDP-N-acetyl-3-(1-carboxyvinyl)-D-glucosamine + NADH + H+ (R03191, EC 1.3.1.98). Catalysed by UDP-N-acetylmuramate dehydrogenase: JBW_02799. Alternatively: UDP-N-acetylmuramate + NADP+ <=> UDP-N-acetyl-3-(1-carboxyvinyl)-D-glucosamine + NADPH + H+ (R03192, EC 1.3.1.98). Catalysed by UDP-N-acetylmuramate dehydrogenase: JBW_02799.

## Reaction sequence 2
1. alpha-D-Glucose => alpha-D-Glucose 6-phosphate. ATP + alpha-D-Glucose <=> ADP + alpha-D-Glucose 6-phosphate (R01786, EC 2.7.1.1). Catalysed by hexokinase: JBW_00035.
2. alpha-D-Glucose 6-phosphate <=> D-Glucose 1-phosphate. D-Glucose 1-phosphate <=> alpha-D-Glucose 6-phosphate (R00959, EC 5.4.2.2). Catalysed by phosphoglucomutase: JBW_04249; phosphomannomutase / phosphoglucomutase: JBW_04424.
3. D-Glucose 1-phosphate <=> UDP-glucose. UTP + D-Glucose 1-phosphate <=> Diphosphate + UDP-glucose (R00289, EC 2.7.7.9). Catalysed by UTP--glucose-1-phosphate uridylyltransferase: JBW_00696.

## Reaction sequence 3
1. D-Mannose => D-Mannose 6-phosphate. ATP + D-Mannose <=> ADP + D-Mannose 6-phosphate (R01326, EC 2.7.1.1). Catalysed by hexokinase: JBW_00035.
2. D-Mannose 6-phosphate <=> D-Mannose 1-phosphate (R01818, EC 5.4.2.8). Catalysed by phosphomannomutase: JBW_00695; phosphomannomutase / phosphoglucomutase: JBW_04424.
3. D-Mannose 1-phosphate <=> GDP-mannose. GTP + D-Mannose 1-phosphate <=> Diphosphate + GDP-mannose (R00885, EC 2.7.7.13). Catalysed by mannose-1-phosphate guanylyltransferase / mannose-6-phosphate isomerase: JBW_00155, JBW_04238, JBW_00669, JBW_00694.

## Reaction sequence 4
1. alpha-D-Galactose => alpha-D-Galactose 1-phosphate. ATP + alpha-D-Galactose <=> ADP + alpha-D-Galactose 1-phosphate (R01092, EC 2.7.1.6). Catalysed by galactokinase: JBW_01839.
2. alpha-D-Galactose 1-phosphate <=> UDP-alpha-D-galactose. UDP-glucose + alpha-D-Galactose 1-phosphate <=> D-Glucose 1-phosphate + UDP-alpha-D-galactose (R00955, EC 2.7.7.12). Catalysed by UDPglucose--hexose-1-phosphate uridylyltransferase: JBW_01091.

## Further reactions
D-Fructose 6-phosphate <=> D-Mannose 6-phosphate. D-Mannose 6-phosphate <=> D-Fructose 6-phosphate (R00772, EC 5.3.1.8). Catalysed by mannose-6-phosphate isomerase: JBW_04407, JBW_00827, JBW_03516; mannose-1-phosphate guanylyltransferase / mannose-6-phosphate isomerase: JBW_00155, JBW_04238, JBW_00669, JBW_00694.
UDP-glucose <=> UDP-alpha-D-galactose (R00291, EC 5.1.3.2). Catalysed by UDP-glucose 4-epimerase: JBW_01090, JBW_00693, JBW_02364, JBW_03808.
D-Glucosamine 6-phosphate => D-Fructose 6-phosphate. D-Glucosamine 6-phosphate + H2O <=> D-Fructose 6-phosphate + Ammonia (R00765, EC 3.5.99.6). Catalysed by glucosamine-6-phosphate deaminase: JBW_01144.
UDP-N-acetyl-alpha-D-glucosamine <=> UDP-N-acetyl-D-mannosamine (R00420, EC 5.1.3.14). Catalysed by UDP-N-acetylglucosamine 2-epimerase (non-hydrolysing): JBW_00564, JBW_01603.
N-Acetyl-D-glucosamine 6-phosphate => D-Glucosamine 6-phosphate. N-Acetyl-D-glucosamine 6-phosphate + H2O <=> D-Glucosamine 6-phosphate + Acetate (R02059, EC 3.5.1.25). Catalysed by N-acetylglucosamine-6-phosphate deacetylase: JBW_01143.
N-Acetyl-D-glucosamine => N-Acetyl-D-glucosamine 6-phosphate. Protein N(pi)-phospho-L-histidine + N-Acetyl-D-glucosamine <=> Protein histidine + N-Acetyl-D-glucosamine 6-phosphate (R05199, EC 2.7.1.193). Catalysed by sugar PTS system EIIA component: JBW_01145; N-acetylglucosamine PTS system EIICBA or EIICB component: JBW_01141.
D-Glucosamine => D-Glucosamine 6-phosphate. ATP + D-Glucosamine <=> ADP + D-Glucosamine 6-phosphate (R01961, EC 2.7.1.1). Catalysed by hexokinase: JBW_00035.
N-Acetylmuramic acid 6-phosphate <=> N-Acetyl-D-glucosamine 6-phosphate. (R)-Lactate + N-Acetyl-D-glucosamine 6-phosphate <=> N-Acetylmuramic acid 6-phosphate + H2O (R08555, EC 4.2.1.126). Catalysed by N-acetylmuramic acid 6-phosphate etherase: JBW_01142, JBW_03415.
N-Acetylmuramate => N-Acetylmuramic acid 6-phosphate. N-Acetylmuramate + Protein N(pi)-phospho-L-histidine <=> N-Acetylmuramic acid 6-phosphate + Protein histidine (R08559, EC 2.7.1.192). Catalysed by sugar PTS system EIIA component: JBW_01145.
alpha-D-Glucose 6-phosphate <=> beta-D-Fructose 6-phosphate (R02740, EC 5.3.1.9). Catalysed by glucose-6-phosphate isomerase: JBW_00697.
alpha-D-Glucose 6-phosphate <=> D-Fructose 6-phosphate (R13199, EC 5.3.1.9). Catalysed by glucose-6-phosphate isomerase: JBW_00697.
D-Glucose 1-phosphate <=> ADP-glucose. ATP + D-Glucose 1-phosphate <=> Diphosphate + ADP-glucose (R00948, EC 2.7.7.27). Catalysed by glucose-1-phosphate adenylyltransferase: JBW_00421, JBW_00422, JBW_00426, JBW_00427.
Arabinan => L-Arabinose. Arabinan + H2O <=> Arabinan + L-Arabinose (R01762, EC 3.2.1.55). Catalysed by alpha-L-arabinofuranosidase: JBW_02644.
D-Mannose => D-Mannose 6-phosphate. Protein N(pi)-phospho-L-histidine + D-Mannose <=> Protein histidine + D-Mannose 6-phosphate (R02630, EC 2.7.1.191). Catalysed by mannose PTS system EIIA component: JBW_00830, JBW_03344, JBW_00212, JBW_04325; mannose PTS system EIIAB component: JBW_00213; mannose PTS system EIIC component: JBW_00214, JBW_03180, JBW_00832; mannose PTS system EIID component: JBW_00215, JBW_00833, JBW_04322.
GDP-L-fucose <=> GDP-4-dehydro-6-deoxy-D-mannose. GDP-L-fucose + NADP+ <=> GDP-4-dehydro-6-deoxy-D-mannose + NADPH + H+ (R05692, EC 1.1.1.271). Catalysed by GDP-L-fucose synthase: JBW_01752.
D-Fructose => D-Fructose 6-phosphate. ATP + D-Fructose <=> ADP + D-Fructose 6-phosphate (R00760, EC 2.7.1.1). Catalysed by hexokinase: JBW_00035.
D-Glucose => alpha-D-Glucose 6-phosphate. Protein N(pi)-phospho-L-histidine + D-Glucose <=> Protein histidine + alpha-D-Glucose 6-phosphate (R02738, EC 2.7.1.199). Catalysed by sugar PTS system EIIA component: JBW_01145; glucose PTS system EIICBA or EIICB component: JBW_03535, JBW_03536.

## Other genes on the map
JBW_03809: nucleotide sugar dehydrogenase [K02472; EC 1.1.1.336]
JBW_01489: nucleotide sugar dehydrogenase [K02474; EC 1.1.1.136, 1.1.1.-]
JBW_00731: UDP-N-acetylglucosamine 4,6-dehydratase [K15894; EC 4.2.1.115]
JBW_00745: pseudaminic acid biosynthesis-associated protein PseG [K15897; EC 3.6.1.57]
JBW_01751: GDP-mannose 4,6-dehydratase [K01711; EC 4.2.1.47]
JBW_01755: GDP-mannose 4,6-dehydratase [K01711; EC 4.2.1.47]

This pathway is Amino sugar and nucleotide sugar metabolism - Pelosinus fermentans.
KEGG pathway pft00520
Class: Metabolism > Glycan biosynthesis and metabolism

## Modules complete in this genome
UDP-Glc biosynthesis, Glc => UDP-Glc (M00549)
UDP-Gal biosynthesis, Gal => UDP-Gal (M00554)
UDP-GlcNAc biosynthesis, prokaryotes, Fru-6P => UDP-GlcNAc (M00909)
UDP-MurNAc biosynthesis, Fru-6P => UDP-MurNAc (M00995)
GDP-Man biosynthesis, Man => GDP-Man (M01015)
GDP-Man biosynthesis, Fru-6P => GDP-Man (M01000)
